Entner-Doudoroff pathway in Sphingomonas rhizophila

Class: Carbohydrate metabolism. Proteins placed by automatic annotation (unreviewed entries).

Member: phosphogluconate dehydratase (EC 4.2.1.12). Genes: edd (H9L12_01610, A0A7G9SBY3)
  6-phospho-D-gluconate = 2-dehydro-3-deoxy-6-phospho-D-gluconate + H2O [RHEA:17277]
